FMN biosynthesis in Sphingomonas taxi

Class: Cofactor biosynthesis. Proteins placed by automatic annotation (unreviewed entries).

Sub-pathway: FMN from riboflavin (ATP route)
Step 1 of 1: riboflavin kinase (EC 2.7.1.26); FAD synthase (EC 2.7.7.2). Genes: MC45_08450 (A0A097EFP6)
  riboflavin + ATP = FMN + ADP + H(+) [RHEA:14357]
  FMN + ATP + H(+) = FAD + diphosphate [RHEA:17237]
